# Nitrogen metabolism - Trichoplax adhaerens (placozoan)
KEGG pathway tad00910
Organism: Trichoplax adhaerens (placozoan) (Eukaryotes > Animals > other Eumetazoa > Placozoans)
The steps and any description are KEGG's general ones. This genome's genes are matched to them by orthology.
Class: Metabolism > Energy metabolism

[Reactions]
* Ammonia => L-Glutamine. ATP + L-Glutamate + Ammonia <=> ADP + Orthophosphate + L-Glutamine (R00253, EC 6.3.1.2). Catalysed by glutamine synthetase: TRIADDRAFT_49883.
* L-Glutamate <=> Ammonia. L-Glutamate + NAD+ + H2O <=> 2-Oxoglutarate + Ammonia + NADH + H+ (R00243, EC 1.4.1.3). Catalysed by glutamate dehydrogenase (NAD(P)+): TRIADDRAFT_36699.
* L-Glutamate <=> Ammonia. L-Glutamate + NADP+ + H2O <=> 2-Oxoglutarate + Ammonia + NADPH + H+ (R00248, EC 1.4.1.3). Catalysed by glutamate dehydrogenase (NAD(P)+): TRIADDRAFT_36699.
* CO2 => HCO3-. HCO3- + H+ <=> CO2 + H2O (R10092, EC 4.2.1.1). Catalysed by carbonic anhydrase: TRIADDRAFT_18497, TRIADDRAFT_24380, TRIADDRAFT_63940; carbonic anhydrase: TRIADDRAFT_29634; carbonic anhydrase 2: TRIADDRAFT_18628, TRIADDRAFT_51646, TRIADDRAFT_51649.
